Organism: Rhizobium esperanzae. Proteins placed by automatic annotation (unreviewed entries).

Member: UDP-glucose 4-epimerase (EC 5.1.3.2). Genes: GGE15_001572 (A0A7W6XUC6), GGE15_002418 (A0A7W6XV33), GGE15_001526 (A0A7W6XVV0), GGE15_006047 (A0A7W6Y0H7)
  UDP-alpha-D-glucose = UDP-alpha-D-galactose [RHEA:22168]

Pathway: galactose metabolism (carbohydrate metabolism) in Rhizobium esperanzae.
